Arhgap26
Organism: Rattus norvegicus (translated from human by orthology)
Identifier: A0A8I6APL5

Regulation collected from pathway and interaction resources:
1. Rhoa (Transforming protein RhoA) inhibits Arhgap26 [Adhesome, HINT; PMID 11432776, 8649427, 32203420]
2. Ptk2 activates Arhgap26 [Adhesome, Cui2007, HPRD, PhosphoPoint, Wang; PMID 8649427, 9858476]
3. Insr acts on Arhgap26 [Adhesome, HPRD, PhosphoPoint; PMID 7836419]
4. Mapk1 acts on Arhgap26 [SIGNOR, iPTMnet; PMID 9525907]
5. Mapk3 (Mitogen-activated protein kinase 3) acts on Arhgap26 [SIGNOR; PMID 9525907]
6. Pkn1 acts on Arhgap26 [HPRD, PhosphoPoint; PMID 11432776]
7. Ctnnb1 induces transcription of Arhgap26 [TFactS; PMID 15592430]
8. E2f4 regulates transcription of Arhgap26 [HOCOMOCO, HTRIdb, JASPAR, PAZAR, DoRothEA confidence C; PMID 17531812]
9. Foxp3 regulates transcription of Arhgap26 [HTRIdb; PMID 20554955]
10. Binding partners, no direction known: Ptk2b [Adhesome, Wang; PMID 9494093, 9645946]